Organism: Eimeria mitis. Proteins placed by automatic annotation (unreviewed entries).

Other members. Genes: EMH_0021770 (U6KMF7)

Pathway: CDP-diacylglycerol biosynthesis (phospholipid metabolism) in Eimeria mitis.
